Organism: Adhaeribacter arboris. Proteins placed by automatic annotation (unreviewed entries).

Sub-pathway: 2-amino-4-hydroxy-6-hydroxymethyl-7,8-dihydropteridine diphosphate from 7,8-dihydroneopterin triphosphate
Step 3 of 4: dihydroneopterin aldolase (EC 4.1.2.25). Genes: folB (AHMF7605_28295, A0A2T2YNL4)
  7,8-dihydroneopterin = 6-hydroxymethyl-7,8-dihydropterin + glycolaldehyde [RHEA:10540]

Sub-pathway: 5,6,7,8-tetrahydrofolate from 7,8-dihydrofolate
Step 1 of 1: dihydrofolate reductase (EC 1.5.1.3). Genes: AHMF7605_12150 (A0A2T2YFD4)
  (6S)-5,6,7,8-tetrahydrofolate + NADP(+) = 7,8-dihydrofolate + NADPH + H(+) [RHEA:15009]

Not placed at a step:
Other members. Genes: folK (AHMF7605_08235, A0A2T2YDC5)

Pathway: tetrahydrofolate biosynthesis (cofactor biosynthesis) in Adhaeribacter arboris.
